Organism: Muricomes intestini. Proteins placed by automatic annotation (unreviewed entries).

Sub-pathway: selenocysteinyl-tRNA(Sec) from L-seryl-tRNA(Sec) (bacterial route)
Step 1 of 1: L-seryl-tRNA(Sec) selenium transferase (EC 2.9.1.1). Genes: selA (EDD59_11189, A0A4R3K765)
  L-seryl-tRNA(Sec) + selenophosphate + H(+) = L-selenocysteinyl-tRNA(Sec) + phosphate [RHEA:22728]

Pathway: selenocysteinyl-tRNA(Sec) biosynthesis (aminoacyl-trna biosynthesis) in Muricomes intestini.
